A KEGG organism pathway
Organism: Wolinella succinogenes (Prokaryotes > Bacteria > Campylobacterota > Wolinella)
Projected from a reference pathway through KEGG orthologs, so not all of it need apply to this organism.

Reaction sequence 1 (genes listed for only part of it):
(1) Acetyl-CoA => Pyruvate. 2 Reduced ferredoxin + Acetyl-CoA + CO2 + 2 H+ <=> 2 Oxidized ferredoxin + Pyruvate + CoA (R01196, EC 1.2.7.1, 1.2.7.11). Catalysed by pyruvate ferredoxin oxidoreductase alpha subunit: WS2130; pyruvate ferredoxin oxidoreductase beta subunit: WS2128; pyruvate ferredoxin oxidoreductase delta subunit: WS2131; pyruvate ferredoxin oxidoreductase gamma subunit: WS2132; 2-oxoglutarate/2-oxoacid ferredoxin oxidoreductase subunit alpha: WS1068; 2-oxoglutarate/2-oxoacid ferredoxin oxidoreductase subunit beta: WS1069. Alternatively: Pyruvate + CoA + Oxidized flavodoxin <=> Acetyl-CoA + CO2 + Reduced flavodoxin (R10866, EC 1.2.8.1). Catalysed by pyruvate synthase (flavodoxin) subunit A: WS2130; pyruvate synthase (flavodoxin) subunit B: WS2128; pyruvate synthase (flavodoxin) subunit C: WS2132; pyruvate synthase (flavodoxin) subunit D: WS2131.
(2) Pyruvate => Phosphoenolpyruvate. ATP + Pyruvate + H2O <=> AMP + Phosphoenolpyruvate + Orthophosphate (R00199, EC 2.7.9.2). Catalysed by pyruvate, water dikinase: WS0826.
(3) Phosphoenolpyruvate => Oxaloacetate. Orthophosphate + Oxaloacetate <=> H2O + Phosphoenolpyruvate + CO2 (R00345, EC 4.1.1.31). Catalysed by phosphoenolpyruvate carboxylase: clpA (WS1877).
* Alternative to steps 2-3: Pyruvate => Oxaloacetate. ATP + Pyruvate + HCO3- <=> ADP + Orthophosphate + Oxaloacetate (R00344, EC 6.4.1.1). Catalysed by pyruvate carboxylase subunit A: PYCA (WS1289); pyruvate carboxylase subunit B: WS0565.
(4) Oxaloacetate => (S)-Malate. (S)-Malate + NAD+ <=> Oxaloacetate + NADH + H+ (R00342, EC 1.1.1.37). Catalysed by malate dehydrogenase: CITH (WS1064).
(5) (S)-Malate <=> Fumarate. (S)-Malate <=> Fumarate + H2O (R01082, EC 4.2.1.2). Catalysed by fumarate hydratase subunit alpha: FUMB_ALPHA (WS1766); fumarate hydratase subunit beta: FUMB_BETA (WS1767).
(6) Fumarate <=> Succinate. Quinone + Succinate <=> Hydroquinone + Fumarate (R02164, EC 1.3.5.1). Catalysed by succinate dehydrogenase flavoprotein subunit: FRDA (WS0831); succinate dehydrogenase iron-sulfur subunit: SDHB (WS1921); succinate dehydrogenase cytochrome b subunit: sdhC (WS1922); succinate dehydrogenase iron-sulfur subunit: FRDB (WS0830); succinate dehydrogenase subunit C: FRDC2 (WS0829), FRDC (WS0832).
(7) Succinate => Succinyl-CoA. ATP + Succinate + CoA <=> ADP + Orthophosphate + Succinyl-CoA (R00405, EC 6.2.1.5). Catalysed by succinyl-CoA synthetase alpha subunit: SUCD (WS1066); succinyl-CoA synthetase beta subunit: SUCC (WS1065).
(8) Succinyl-CoA => 2-Oxoglutarate. 2 Reduced ferredoxin + Succinyl-CoA + CO2 + 2 H+ <=> 2 Oxidized ferredoxin + 2-Oxoglutarate + CoA (R01197, EC 1.2.7.11, 1.2.7.3). Catalysed by 2-oxoglutarate/2-oxoacid ferredoxin oxidoreductase subunit alpha: WS1068; 2-oxoglutarate/2-oxoacid ferredoxin oxidoreductase subunit beta: WS1069; 2-oxoglutarate ferredoxin oxidoreductase subunit delta: WS1067; 2-oxoglutarate ferredoxin oxidoreductase subunit gamma: WS1070.
(9) 2-Oxoglutarate => Isocitrate. Isocitrate + NADP+ <=> 2-Oxoglutarate + CO2 + NADPH + H+ (R00267, EC 1.1.1.42). Catalysed by isocitrate dehydrogenase: WS1454.
(10) Isocitrate => cis-Aconitate. Isocitrate <=> cis-Aconitate + H2O (R01900, EC 4.2.1.3). Catalysed by aconitate hydratase 2 / 2-methylisocitrate dehydratase: ACNB (WS1187).
(11) cis-Aconitate => Citrate. Citrate <=> cis-Aconitate + H2O (R01325, EC 4.2.1.3). Catalysed by aconitate hydratase 2 / 2-methylisocitrate dehydratase: ACNB.
(12) Citrate => (3S)-Citryl-CoA. Reaction R01322. No gene is listed for this step.
(13) (3S)-Citryl-CoA => Oxaloacetate + Acetyl-CoA. Reaction R00354. No gene is listed for this step.

Further reactions:
* Acetyl-CoA => Malonyl-CoA. ATP + Acetyl-CoA + HCO3- <=> ADP + Orthophosphate + Malonyl-CoA (R00742, EC 6.4.1.2). Catalysed by acetyl-CoA carboxylase, biotin carboxylase subunit: WS1074; acetyl-CoA carboxylase carboxyl transferase subunit alpha: ACCA (WS0628); acetyl-CoA carboxylase carboxyl transferase subunit beta: ACCD (WS0157); acetyl-CoA carboxylase biotin carboxyl carrier protein: ACCB (WS1072).
* CO2 => Formate. Formate + NADP+ <=> CO2 + NADPH + H+ (R00134, EC 1.17.1.10). Catalysed by formate dehydrogenase (NADP+) beta subunit: FDHB (WS0477).
* 10-Formyltetrahydrofolate => 5,10-Methenyltetrahydrofolate. 5,10-Methenyltetrahydrofolate + H2O <=> 10-Formyltetrahydrofolate + H+ (R01655, EC 3.5.4.9). Catalysed by methylenetetrahydrofolate dehydrogenase (NADP+) / methenyltetrahydrofolate cyclohydrolase: FOLD (WS1345).
* 5,10-Methenyltetrahydrofolate => 5,10-Methylenetetrahydrofolate. 5,10-Methylenetetrahydrofolate + NADP+ <=> 5,10-Methenyltetrahydrofolate + NADPH (R01220, EC 1.5.1.5). Catalysed by methylenetetrahydrofolate dehydrogenase (NADP+) / methenyltetrahydrofolate cyclohydrolase: FOLD.
* Acetate => Acetyl-CoA. ATP + Acetate + CoA <=> AMP + Diphosphate + Acetyl-CoA (R00235, EC 6.2.1.1). Catalysed by acetyl-CoA synthetase: ACS (WS0595).

Compounds on the reference map, across all species:
CO2; Pyruvate; Acetyl-CoA; 2-Oxoglutarate; Acetate; Oxaloacetate; Succinate; Glyoxylate; Formate; Phosphoenolpyruvate; Malonyl-CoA; Succinyl-CoA; Propanoyl-CoA; Tetrahydrofolate; Fumarate; 5,10-Methylenetetrahydrofolate; (S)-Malate; Citrate; 3-Oxopropanoate; Acetyl phosphate; Succinate semialdehyde; 10-Formyltetrahydrofolate; CO; HCO3-; Isocitrate; Acetoacetyl-CoA; cis-Aconitate; 5-Methyltetrahydrofolate; 5,10-Methenyltetrahydrofolate; (3S)-Citryl-CoA; (S)-Methylmalonyl-CoA; Crotonoyl-CoA; Propenoyl-CoA; 4-Hydroxybutanoic acid; (3S)-Citramalyl-CoA; 3-Hydroxypropanoate; (S)-3-Hydroxybutanoyl-CoA; (R)-Methylmalonyl-CoA; L-Malyl-CoA; 3-Hydroxypropionyl-CoA; L-erythro-3-Methylmalyl-CoA; 2-Methylfumaryl-CoA; 4-Hydroxybutyryl-CoA; 3-Methylfumaryl-CoA

The pathway described above: Carbon fixation pathways in prokaryotes - Wolinella succinogenes
KEGG pathway wsu00720
Class: Metabolism > Energy metabolism

Carbon fixation is an important pathway for autotrophs living in various environments. Plants and cyanobacteria fix CO2 as organic compounds using solar energy mainly by the reductive pentose phosphate cycle (also called Calvin cycle, Calvin-Benson cycle, or Calvin-Benson-Bassham cycle). There are, at least, five additional carbon fixation pathways known to exist in autotrophic bacteria and archaea, which differ in reducing compounds, energy source, and oxygen sensitivity of enzymes. (i) The reductive citric acid cycle (Arnon-Buchanan cycle) is found in microaerophiles and anaerobes, such as green sulfur bacteria. In one complete turn of this cycle, four molecules of CO2 are fixed by the enzymes that are sensitive to oxygen, resulting in the production of one molecule of oxaloacetate, which is itself an intermediate of the cycle. (ii) The reductive acetyl-CoA pathway (Wood-Ljungdahl pathway) is found in strictly anaerobic bacteria and archaea (Proteobacteria, Planctomycetes, Spirochaetes, and Euryarchaeota), some of which are methane-forming. A bifunctional enzyme, carbon monoxide dehydrogenase/acetyl-CoA synthase, catalyzes the reactions from CO2 to CO and from CO2 to a methyl group, and then to generate acetyl-CoA. (iii) The 3-hydroxypropionate bicycle is found in some green non-sulphur bacteria of the family Chloroflexaceae. In one complete turn of this bicycle, three molecules of bicarbonate are converted into one molecule of pyruvate. In addition, this bicycle provides the secondary benefit of useful intermediates for biosynthesis: acetyl-CoA, glyoxylate, and succinyl-CoA. (iv) The hydroxypropionate-hydroxybutyrate cycle is found in aerobic Crenarchaeota, Acidianus, Metallosphaera, and Sulfolobales. Some of the intermediates and the carboxylation reactions are the same as in the 3-hydroxypropionate bicycle. One complete turn of this cycle generates two molecules of acetyl-CoA, one of which is reutilized in the the cycle and the other is removed for cell material biosynthesis. (v) The dicarboxylate-hydroxybutyrate cycle was named after its intermediates: succinate (a kind of dicarboxylate) and hydroxybutyrate. This cycle has been found only in Ignicoccus hospitals, a strictly anaerobic hyperthermophilic archaea. Recent genome study suggests that this cycle may exist in Desulfurococcales (to which Ignicoccus belongs) and Thermoproteales (a taxon close to the origin of archaea). The first half of the cycle, from acetyl-CoA to succinate-CoA, corresponds to the reductive citric acid cycle and the latter half of the cycle, from succinate-CoA to two molecules of acetyl-CoA, corresponds to the hydroxypropionate-hydroxybutyrate cycle.

Related pathways:
* Carbon fixation by Calvin cycle
